EMBL GEMs Cribrihabitans marinus DSM 29340: Nucleotides and nucleic acids
Organism: Cribrihabitans marinus DSM 29340
6 reactions and 5 genes.
The model file names no subsystems; reactions are grouped by the subsystem or pathway that their identifiers have in BiGG, VMH, KEGG or MetaCyc, so a group may be only a fragment of its pathway.

- H2O + 3'-AMP => Adenosine + Phosphate in the cytosol. 3  nucleotidase  3  AMP (EC 3.1.3.6), encoded by WP_092370807.1.
- H2O + 3'-UMP => Phosphate + Uridine in the cytosol. 3  nucleotidase  3  UMP (EC 3.1.3.6), encoded by WP_092370807.1.
- H2O + 3'-cmp => Cytidine + Phosphate in the cytosol. 3  nucleotidase  3  cMP (EC 3.1.3.6), encoded by WP_092370807.1.
- H2O + 3'-GMP => Guanosine + Phosphate in the cytosol. 3  nucleotidase  guanosine 3  phosphate (EC 3.1.3.6), encoded by WP_092370807.1.
- ATP + N2-Formyl-N1-(5-phospho-D-ribosyl)glycinamide + L-Glutamine + H2O => ADP + 2-(Formamido)-N1-(5-phospho-D-ribosyl)acetamidine + L-Glutamate + 2 H+ + Phosphate in the cytosol. Phosphoribosylformylglycinamidine synthase (EC 6.3.5.3), encoded by WP_092361572.1 and WP_092361576.1 and WP_092363568.1.
- 2 H2O + O2 + Urate => Allantoin + CO2 + Hydrogen peroxide in the cytosol. Uricase (EC 1.7.3.3), encoded by WP_092367561.1.